Pathway: Peroxisome - Actinomyces lilanjuaniae
KEGG pathway alil04146
Organism: Actinomyces lilanjuaniae (Prokaryotes > Bacteria > Actinomycetota > Actinomyces)
The steps and any description are KEGG's general ones. This genome's genes are matched to them by orthology.
Only part of this genome's gene assignments is listed here.
Class: Cellular Processes > Transport and catabolism

Peroxisomes are essential organelles that play a key role in redox signalling and lipid homeostasis. They contribute to many crucial metabolic processes such as fatty acid oxidation, biosynthesis of ether lipids and free radical detoxification. The biogenesis of peroxisomes starts with the early peroxins PEX3, PEX16 and PEX19 and proceeds via several steps. The import of membrane proteins into peroxisomes needs PEX19 for recognition, targeting and insertion via docking at PEX3. Matrix proteins in the cytosol are recognized by peroxisomal targeting signals (PTS) and transported to the docking complex at the peroxisomal membrane. Peroxisomes' deficiencies lead to severe and often fatal inherited peroxisomal disorders (PD). PDs are usually classified in two groups. The first group is disorders of peroxisome biogenesis which include Zellweger syndrome, and the second group is single peroxisomal enzyme deficiencies.

Genes:
- D5R93_03710: isocitrate dehydrogenase [K00031; EC 1.1.1.42]
- D5R93_09315: NAD(+) diphosphatase [K03426; EC 3.6.1.22]
- D5R93_04980: catalase [K03781; EC 1.11.1.6]
